Organism: Homo sapiens
Evidence: text mining, prediction, high-throughput screens or automatic expansion of pathway diagrams; not curated as such by hand

Text-mined or predicted regulation:
- Transcription factors without a cited paper, each regulates transcription of [this gene product]: BRF2, GLYR1, PAX6 [ReMap, DoRothEA confidence D]; CEBPA, ESR1, FOXA1, GATA3, SOX2 [PAZAR, DoRothEA confidence D]; E2F1 [HOCOMOCO, PAZAR, DoRothEA confidence C]; HSF1 [ENCODE-proximal]; STAT1 [ARACNe-GTEx, PAZAR, DoRothEA confidence D]; STAT2 [HOCOMOCO, ReMap, DoRothEA confidence C]

Target: DNAJA1
Identifier: P31689
Protein name: DnaJ homolog subfamily A member 1